# Cell wall organisation > cutin and suberin > export > suberin/cutin lipid exporter (DSO)

Organism: Triticum aestivum
Source: MapMan bin assignment (PLAZA 5.0)

Genes assigned to this bin (6):
LOC123122355 LOC123172229 LOC123053935 LOC123181164 LOC123182327 LOC123189826

Identifier: 21.9.4.1
Parent bin: Cell wall organisation > cutin and suberin > export
